A KEGG organism pathway
Organism: Microbacterium paludicola (Prokaryotes > Bacteria > Actinomycetota > Microbacterium)
Projected from a reference pathway through KEGG orthologs, so not all of it need apply to this organism.

[Interactions and regulation (reference wiring, genes placed by orthology)]
- BO218_14845 [ptsI] activates BO218_03800 [ptsH]/BO218_14850 [ptsH] by phosphorylation.
- BO218_03800 [ptsH]/BO218_14850 [ptsH] activates BO218_09965 [nagE], BO218_12300 [scrA], BO218_08690 [bglF]/BO218_07435 [bglF]/BO218_07755 [bglF], BO218_14855 [celA], BO218_14835 [cmtB]/BO218_00295 [cmtB]/BO218_14840 [mtlA] and the complex of BO218_00305 [ulaA] + BO218_00300 [ulaB] by phosphorylation.
- BO218_09965 [nagE] is linked to N-Acetyl-D-glucosamine 6-phosphate (relation type not given).
- BO218_08690 [bglF]/BO218_07435 [bglF]/BO218_07755 [bglF] is linked to Arbutin 6-phosphate/Salicin 6-phosphate (relation type not given).
- BO218_12300 [scrA] is linked to Sucrose 6-phosphate (relation type not given).
- BO218_14835 [cmtB]/BO218_00295 [cmtB]/BO218_14840 [mtlA] is linked to D-Mannitol 1-phosphate (relation type not given).
- The complex of BO218_00305 [ulaA] + BO218_00300 [ulaB] is linked to L-Ascorbate 6-phosphate (relation type not given).
- BO218_14855 [celA] is linked to N,N'-Diacetylchitobiose 6'-phosphate/6-Phospho-beta-D-glucosyl-(1,4)-D-glucose (relation type not given).
- BO218_03800 [ptsH]/BO218_14850 [ptsH] activates BO218_03805 [fruA] by phosphorylation.
- BO218_03810 [fruK] is linked to beta-D-Fructose 1,6-bisphosphate (relation type not given).
- N-Acetyl-D-glucosamine is linked to BO218_09965 [nagE] (relation type not given).
- Sucrose is linked to BO218_12300 [scrA] (relation type not given).
- Arbutin/Salicin is linked to BO218_08690 [bglF]/BO218_07435 [bglF]/BO218_07755 [bglF] (relation type not given).
- Mannitol is linked to BO218_14835 [cmtB]/BO218_00295 [cmtB]/BO218_14840 [mtlA] (relation type not given).
- Ascorbate is linked to the complex of BO218_00305 [ulaA] + BO218_00300 [ulaB] (relation type not given).
- Cellobiose/Chitobiose is linked to BO218_14855 [celA] (relation type not given).

[Genes]
- BO218_14845: phosphoenolpyruvate--protein phosphotransferase [K08483; EC 2.7.3.9]
- BO218_03800: phosphotransferase [K02784]
- BO218_14850: phosphotransferase [K02784]
- BO218_09965: PTS sucrose transporter subunit IIBC [K02804; EC 2.7.1.193]
- BO218_12300: PTS tagatose transporter subunit IIABC [K02810; EC 2.7.1.211]
- BO218_08690: PTS beta-glucoside transporter subunit EIIBCA [K02757; EC 2.7.1.-]
- BO218_07435: PTS beta-glucoside transporter subunit EIIBCA [K02757; EC 2.7.1.-]
- BO218_07755: PTS beta-glucoside transporter subunit EIIBCA [K02757; EC 2.7.1.-]
- BO218_14835: PTS mannitol transporter subunit IIA [K02798; EC 2.7.1.197]
- BO218_00295: hypothetical protein [K02798; EC 2.7.1.197]
- BO218_14840: PTS mannitol transporter subunit IIB [K02800; EC 2.7.1.197]
- BO218_14855: PTS sugar transporter [K02760; EC 2.7.1.196, 2.7.1.205]
- BO218_00300: PTS lactose transporter subunit IIB [K02822; EC 2.7.1.194]
- BO218_00305: PTS ascorbate transporter subunit IIC [K03475]
- BO218_03805: PTS lactose transporter subunit IIC [K02770; EC 2.7.1.202]
- BO218_03810: 1-phosphofructokinase [K00882; EC 2.7.1.56]

This pathway is Phosphotransferase system (PTS) - Microbacterium paludicola.
KEGG pathway mpal02060
Class: Environmental Information Processing > Membrane transport
